Organism: Massilia oculi. Proteins placed by automatic annotation (unreviewed entries).

Sub-pathway: CDP-diacylglycerol from sn-glycerol 3-phosphate
Step 2 of 3: 1-acylglycerol-3-phosphate O-acyltransferase (EC 2.3.1.51). Genes: DIR46_17270 (A0A2S2DLN1)
  a 1-acyl-sn-glycero-3-phosphate + an acyl-CoA = a 1,2-diacyl-sn-glycero-3-phosphate + CoA [RHEA:19709]
Step 3 of 3: phosphatidate cytidylyltransferase (EC 2.7.7.41). Genes: DIR46_24425 (A0A2S2DPF5)
  a 1,2-diacyl-sn-glycero-3-phosphate + CTP + H(+) = a CDP-1,2-diacyl-sn-glycerol + diphosphate [RHEA:16229]

Pathway: CDP-diacylglycerol biosynthesis (phospholipid metabolism) in Massilia oculi.
